Organism: Planotetraspora thailandica. Proteins placed by automatic annotation (unreviewed entries).

Sub-pathway: UMP from uracil
Step 1 of 1: uracil phosphoribosyltransferase (EC 2.4.2.9). Genes: upp (Pth03_06460, A0A8J3UYM9)
  UMP + diphosphate = 5-phospho-alpha-D-ribose 1-diphosphate + uracil [RHEA:13017]

Pathway: UMP biosynthesis via salvage pathway (pyrimidine metabolism) in Planotetraspora thailandica.
